Predicted complex TEX28-TMCC1
Organism: Homo sapiens
Complex Portal accession: CPX-12630

Components:
- TEX28 (Testis-specific protein TEX28, UniProt O15482)
- TMCC1 (Transmembrane and coiled-coil domains protein 1, UniProt O94876)

hu.MAP: huMAP3_00401.1
Evidence: machine learning method evidence used in automatic assertion (ECO:0008004)